One subsystem of EMBL GEMs Porphyrobacter donghaensis DSM 16220, a genome-scale metabolic model of Porphyrobacter donghaensis DSM 16220: 7 reactions and 7 genes.
The model file names no subsystems; reactions are grouped by the subsystem or pathway that their identifiers have in BiGG, VMH, KEGG or MetaCyc, so a group may be only a fragment of its pathway.

- Acetate + ATP ⇌ Acetyl phosphate + ADP in the cytosol. Acetate kinase (EC 2.7.2.15), encoded by WP_086606550.1.
- Acetate + ATP + CoA → Acetyl-CoA + AMP + Diphosphate in the cytosol. Acetyl-CoA synthetase (EC 6.2.1.1), encoded by WP_086607874.1 or WP_086608405.1.
- Ethanol + NAD+ ⇌ Acetaldehyde + H+ + NADH in the cytosol. Alcohol dehydrogenase (ethanol) (EC 1.1.1.71), encoded by WP_086606423.1 or WP_086606643.1.
- Acetol + H+ + NADPH → (S)-Propane-1,2-diol + NADP+ in the cytosol. Aldose reductase (acetol), no gene assigned.
- L-Lactate ⇌ D-Lactate in the cytosol. Lactate racemase (EC 5.1.2.1), no gene assigned.
- Reduced glutathione + D-Lactaldehyde + NAD+ ⇌ H+ + (R)-S-Lactoylglutathione + NADH in the cytosol. D-Lactaldehyde NAD+ oxidoreductase (glutathione-formylating), encoded by WP_086606423.1 or WP_086607180.1.
- H+ + Oxaloacetate → CO2 + Pyruvate in the cytosol. Oxaloacetate decarboxylase (EC 4.1.1.3), encoded by WP_086607101.1.

Subsystem: Pyruvate metabolism